# Thiamine metabolism - Flavobacterium pallidum
KEGG pathway fpal00730
Organism: Flavobacterium pallidum (Prokaryotes > Bacteria > Bacteroidota > Flavobacterium)
Derived from the reference map by orthology, which does not show that the pathway is active here.
Class: Metabolism > Metabolism of cofactors and vitamins

Reactions:
  Thiamin monophosphate => Thiamin diphosphate. ATP + Thiamin monophosphate <=> ADP + Thiamin diphosphate (R00617, EC 2.7.4.16). Catalysed by thiamine-monophosphate kinase: thiL (HYN49_02925).
  Glycine => Iminoglycine. Glycine + Oxygen <=> Iminoglycine + Hydrogen peroxide (R07463, EC 1.4.3.19). Catalysed by glycine oxidase: HYN49_01125.
  Thiamin monophosphate => Thiamine. Thiamin monophosphate + H2O <=> Thiamine + Orthophosphate (R02135, EC 3.1.3.100). Catalysed by ribosome biogenesis GTPase / thiamine phosphate phosphatase: rsgA (HYN49_06180).
  Thiamine => Thiamin diphosphate. ATP + Thiamine <=> AMP + Thiamin diphosphate (R00619, EC 2.7.6.2). Catalysed by thiamine pyrophosphokinase: HYN49_09675.
  Thiamin diphosphate => Thiamin monophosphate. Thiamin diphosphate + H2O <=> Thiamin monophosphate + Orthophosphate (R00615, EC 3.6.1.-). Catalysed by ribosome biogenesis GTPase / thiamine phosphate phosphatase: rsgA.
  Thiamin diphosphate => Thiamin triphosphate. Thiamin diphosphate + ADP <=> Thiamin triphosphate + AMP (R11319, EC 2.7.4.3). Catalysed by adenylate kinase: HYN49_06830.
  D-Glyceraldehyde 3-phosphate + Pyruvate => 1-Deoxy-D-xylulose 5-phosphate. Pyruvate + D-Glyceraldehyde 3-phosphate <=> 1-Deoxy-D-xylulose 5-phosphate + CO2 (R05636, EC 2.2.1.7). Catalysed by 1-deoxy-D-xylulose-5-phosphate synthase: HYN49_02665.
  [Enzyme]-cysteine + L-Cysteine => [Enzyme]-S-sulfanylcysteine. [Enzyme]-cysteine + L-Cysteine <=> [Enzyme]-S-sulfanylcysteine + L-Alanine (R07460, EC 2.8.1.7). Catalysed by cysteine desulfurase: HYN49_12065.
